Molybdopterin biosynthesis in Mycobacterium heidelbergense

Class: Cofactor biosynthesis. Proteins placed by automatic annotation (unreviewed entries).

Member: molybdopterin molybdotransferase (EC 2.10.1.1). Genes: BST25_12045 (A0A1X0DPF6), BST25_08860 (A0A1X0DR55)
  adenylyl-molybdopterin + molybdate = Mo-molybdopterin + AMP + H(+) [RHEA:35047]
Member: GTP 3',8-cyclase (EC 4.1.99.22). Genes: moaA (BST25_19125, A0A1X0DDK3)
  GTP + AH2 + S-adenosyl-L-methionine = (8S)-3',8-cyclo-7,8-dihydroguanosine 5'-triphosphate + 5'-deoxyadenosine + L-methionine + A + H(+) [RHEA:49576]
Member: cyclic pyranopterin monophosphate synthase (EC 4.6.1.17). Genes: moaC (BST25_17680, A0A1X0DG53)
  (8S)-3',8-cyclo-7,8-dihydroguanosine 5'-triphosphate = cyclic pyranopterin phosphate + diphosphate [RHEA:49580]
